Chorismate biosynthesis in Ruminococcus champanellensis 18P13 = JCM 17042

Class: Metabolic intermediate biosynthesis. Proteins placed by automatic annotation (unreviewed entries).

Sub-pathway: chorismate from D-erythrose 4-phosphate and phosphoenolpyruvate
Step 2 of 7: 3-dehydroquinate synthase (EC 4.2.3.4). Genes: aroB (RUM_15490, D4LDE7)
  7-phospho-2-dehydro-3-deoxy-D-arabino-heptonate = 3-dehydroquinate + phosphate [RHEA:21968]
Step 3 of 7: 3-dehydroquinate dehydratase (EC 4.2.1.10). Genes: aroQ (RUM_13070, D4LCT8)
  3-dehydroquinate = 3-dehydroshikimate + H2O [RHEA:21096]
Step 4 of 7: shikimate dehydrogenase (NADP(+)) (EC 1.1.1.25). Genes: aroE (RUM_23610, D4LFF7)
  shikimate + NADP(+) = 3-dehydroshikimate + NADPH + H(+) [RHEA:17737]
Step 5 of 7: shikimate kinase (EC 2.7.1.71). Genes: aroK (RUM_23620, D4LFF8)
  shikimate + ATP = 3-phosphoshikimate + ADP + H(+) [RHEA:13121]
Step 6 of 7: 3-phosphoshikimate 1-carboxyvinyltransferase (EC 2.5.1.19). Genes: aroA (RUM_15480, D4LDE6)
  3-phosphoshikimate + phosphoenolpyruvate = 5-O-(1-carboxyvinyl)-3-phosphoshikimate + phosphate [RHEA:21256]
Step 7 of 7: chorismate synthase (EC 4.2.3.5). Genes: aroC (RUM_15470, D4LDE5)
  5-O-(1-carboxyvinyl)-3-phosphoshikimate = chorismate + phosphate [RHEA:21020]
